Organism: Elaeis guineensis
Source: MapMan bin assignment (PLAZA 5.0)

NAC heterodimer (10):
p5.00_sc00002_p0459, p5.00_sc00032_p0125, p5.00_sc00046_p0010, p5.00_sc00172_p0012, p5.00_sc00177_p0030, p5.00_sc00189_p0026, p5.00_sc00360_p0018, p5.00_sc00486_p0004, p5.00_sc00839_p0002, p5.00_sc03688_p0001

Subgroup 2 (1):
p5.00_sc00011_p0022

Subgroup 3 (2):
p5.00_sc00094_p0052, p5.00_sc00094_p0053

MapMan bin: Protein homeostasis > protein quality control > ribosome-associated chaperone activities
Identifier: 19.1.2
Parent bin: Protein homeostasis > protein quality control
Child terms with annotated genes: Protein homeostasis > protein quality control > ribosome-associated chaperone activities > NAC chaperone heterodimer (10); Protein homeostasis > protein quality control > ribosome-associated chaperone activities > co-chaperone (Jjj1) (1); Protein homeostasis > protein quality control > ribosome-associated chaperone activities > co-chaperone (ZRF) (2)
